Organism: Oryza sativa ssp. japonica
Source: MapMan bin assignment (PLAZA 5.0)

Genes assigned to this bin (17):
LOC4341107 MFT2 LOC4340184 LOC9268282 LOC4335774 LOC107276111 LOC4341272 LOC4340185 LOC4351520 LOC4349798 Os01g0748800 LOC4336228 LOC107276171 LOC107276210 LOC9266285 FT-L LOC107276195

MapMan bin: Multi-process regulation > PEB protein-dependent signalling > regulatory protein (PEBP)
Identifier: 27.8.1
Parent bin: Multi-process regulation > PEB protein-dependent signalling
